# transport > nucleotides

Organism: Physcomitrium patens
Source: MapMan bin assignment (MapMan 3, cosmoss V1.6)

Genes assigned to this bin (9):
Pp1s34_250V6.1 Pp1s184_59V6.1 Pp1s35_249V6.2 Pp1s171_59V6.1 Pp1s271_26V6.1 Pp1s35_249V6.1 Pp1s49_181V6.1 Pp1s49_181V6.2 Pp1s96_42V6.1

Identifier: 34.10
Parent bin: transport
